Carbon fixation in photosynthetic organisms in unclassified Lachnospiraceae (metagenomic species pangenome msp_0077)
Subsystem of Gut microbiome atlas model msp_0077, a genome-scale metabolic model of unclassified Lachnospiraceae (metagenomic species pangenome msp_0077). It holds 3 reactions.
The model file names no subsystems; reactions are grouped by the subsystem or pathway that their identifiers have in BiGG, VMH, KEGG or MetaCyc, so a group may be only a fragment of its pathway.

1. D-Fructose-6-phosphate D-erythrose-4-phosphate-lyase (rxn00548), EC 4.1.2.9, 4.1.2.22
   Phosphate + H+ + D-fructose-6-phosphate -> H2O + Acetylphosphate + D-Erythrose4-phosphate  (cytosol)

2. D-Fructose 6-phosphate:D-glyceraldehyde-3-phosphate glycolaldehyde (rxn00785), EC 2.2.1.1
   D-fructose-6-phosphate + Glyceraldehyde3-phosphate <-> D-Xylulose5-phosphate + D-Erythrose4-phosphate  (cytosol)

3. Sedoheptulose 1,7-bisphosphate D-glyceraldehyde-3-phosphate-lyase (rxn01334), EC 4.1.2.13
   Sedoheptulose 1,7-bisphosphate <-> Glycerone-phosphate + D-Erythrose4-phosphate  (cytosol)